Pathway: Bacterial chemotaxis - Moritella viscosa
KEGG pathway mvs02030
Organism: Moritella viscosa (Prokaryotes > Bacteria > other Gammaproteobacteria > Moritella)
Derived from the reference map by orthology, which does not show that the pathway is active here.
Class: Cellular Processes > Cell motility

Chemotaxis is the process by which cells sense chemical gradients in their environment and then move towards more favorable conditions. In chemotaxis, events at the receptors control autophosphorylation of the CheA histidine kinase, and the phosphohistidine is the substrate for the response regulator CheY, which catalyzes the transfer of the phosphoryl group to a conserved aspartate. The resulting CheY-P can interact with the switch mechanism in the motor. This interaction causes a change in behavior, such as in direction or speed of rotation of flagella.

Interactions and regulation (reference wiring, genes placed by orthology):
- cheA activates cheY/MVIS_0161 [cheY]/MVIS_1645 [cheY], cheB and cheV/MVIS_0070 [cheV]/MVIS_0825 [cheV] by phosphorylation.
- cheB activates and inhibits MVIS_0071 [mcp] group (MVIS_0071 [mcp], MVIS_0166 [mcp], MVIS_0736 [mcp], MVIS_0914 [mcp], MVIS_1014 [mcp], MVIS_1085 [mcp], MVIS_1146 [mcp], MVIS_1150 [mcp], MVIS_2100 [mcp], MVIS_2350 [mcp], MVIS_2440 [mcp], MVIS_2441 [mcp], MVIS_2442 [mcp], MVIS_2753 [mcp], MVIS_2759 [mcp], MVIS_3179 [mcp], MVIS_3196 [mcp], MVIS_3855 [mcp], MVIS_3885 [mcp], MVIS_4036 [mcp]) and MVIS_1519 [aer]/MVIS_2491 [aer]/MVIS_2886 [aer] by demethylation.
- MVIS_1519 [aer]/MVIS_2491 [aer]/MVIS_2886 [aer] activates the complex of cheW/MVIS_3321 [cheW] + cheA.
- MVIS_0071 [mcp] group activates the complex of cheW/MVIS_3321 [cheW] + cheA.
- cheY/MVIS_0161 [cheY]/MVIS_1645 [cheY] acts indirectly on the complex of fliN + fliM + fliG.
- The complex of fliN + fliM + fliG acts indirectly on the complex of lafT/motA + motB/MVIS_0779 [motB].
- cheR activates and inhibits MVIS_0071 [mcp] group and MVIS_1519 [aer]/MVIS_2491 [aer]/MVIS_2886 [aer] by methylation.
- cheZ inhibits cheY/MVIS_0161 [cheY]/MVIS_1645 [cheY] by dephosphorylation.
- MVIS_4043 [cheX] inhibits cheY/MVIS_0161 [cheY]/MVIS_1645 [cheY] by dephosphorylation.
- fliN inhibits cheY/MVIS_0161 [cheY]/MVIS_1645 [cheY] by dephosphorylation.
- Maltose activates malE.
- D-Ribose activates rbsB.

Genes:
- MVIS_0071: methyl-accepting chemotaxis protein [K03406]
- MVIS_0166: methyl-accepting chemotaxis protein [K03406]
- MVIS_0736: methyl-accepting chemotaxis protein [K03406]
- MVIS_0914: methyl-accepting chemotaxis protein [K03406]
- MVIS_1014: methyl-accepting chemotaxis protein [K03406]
- MVIS_1085: methyl-accepting chemotaxis protein [K03406]
- MVIS_1146: methyl-accepting chemotaxis protein [K03406]
- MVIS_1150: methyl-accepting chemotaxis protein [K03406]
- MVIS_2100: methyl-accepting chemotaxis protein [K03406]
- MVIS_2350: methyl-accepting chemotaxis protein [K03406]
- MVIS_2440: methyl-accepting chemotaxis protein [K03406]
- MVIS_2441: methyl-accepting chemotaxis protein [K03406]
- MVIS_2442: methyl-accepting chemotaxis protein [K03406]
- MVIS_2753: methyl-accepting chemotaxis protein [K03406]
- MVIS_2759: methyl-accepting chemotaxis protein [K03406]
- MVIS_3179: methyl-accepting chemotaxis protein [K03406]
- MVIS_3196: methyl-accepting chemotaxis protein [K03406]
- MVIS_3855: methyl-accepting chemotaxis protein [K03406]
- MVIS_3885: methyl-accepting chemotaxis protein [K03406]
- MVIS_4036: methyl-accepting chemotaxis protein [K03406]
- MVIS_1519: methyl-accepting chemotaxis protein [K03776]
- MVIS_2491: methyl-accepting chemotaxis protein [K03776]
- MVIS_2886: methyl-accepting chemotaxis protein [K03776]
- malE (MVIS_3194): maltose ABC transporter, periplasmic maltose-binding protein [K10108]
- rbsB (MVIS_3710): D-ribose-binding periplasmic protein precursor RbsB [K10439]
- cheA (MVIS_0162): chemotaxis protein CheA [K03407; EC 2.7.13.3]
- cheA (MVIS_3324): chemotaxis protein CheA [K03407; EC 2.7.13.3]
- cheW (MVIS_3320): chemotaxis protein CheW [K03408]
- MVIS_3321: cheW-like protein [K03408]
- MVIS_0161: chemotaxis protein CheY [K03413]
- MVIS_1645: response regulator [K03413]
- cheY (MVIS_3326): chemotaxis protein CheY [K03413]
- cheZ (MVIS_3325): chemotaxis protein CheZ [K03414]
- MVIS_4043: putative chemotaxis protein [K03409]
- cheB (MVIS_3323): chemotaxis response regulator protein-glutamate methylesterase [K03412; EC 3.1.1.61, 3.5.1.44]
- MVIS_0070: chemotaxis protein CheV [K03415]
- MVIS_0825: chemotaxis protein CheV [K03415]
- cheV (MVIS_3463): chemotaxis protein methyltransferase CheV [K03415]
- cheR (MVIS_0164): chemotaxis protein methyltransferase [K00575; EC 2.1.1.80]
- cheR (MVIS_3462): chemotaxis protein methyltransferase CheR [K00575; EC 2.1.1.80]
- fliG (MVIS_0752): polar flagellar motor switch protein FliG [K02410]
- fliG (MVIS_3343): polar flagellar motor switch protein FliG [K02410]
- fliM (MVIS_3337): polar flagellar switch protein FliM (flagellar motor switch protein FliM) [K02416]
- fliN (MVIS_0746): flagellar motor switch protein FliN [K02417]
- fliN (MVIS_3336): polar flagellar switch protein FliN [K02417]
- lafT (MVIS_0778): chemotaxis protein LafT [K02556]
- motA (MVIS_3730): sodium-driven polar flagellar protein MotA [K02556]
- MVIS_0779: outer membrane protein [K02557]
- motB (MVIS_3729): sodium-driven polar flagellar protein MotB [K02557]
